AMP biosynthesis via de novo pathway in Psychromicrobium silvestre

Class: Purine metabolism. Proteins placed by automatic annotation (unreviewed entries).

Sub-pathway: AMP from IMP
Step 1 of 2: adenylosuccinate synthase (EC 6.3.4.4). Genes: purA (FHU41_002430, A0A7Y9LVA4)
  IMP + L-aspartate + GTP = N(6)-(1,2-dicarboxyethyl)-AMP + GDP + phosphate + 2 H(+) [RHEA:15753]
